Glycerophospholipid metabolism in Pseudoalteromonas espejiana ATCC 29659 (part 1 of 2)
Subsystem of EMBL GEMs Pseudoalteromonas espejiana ATCC 29659, a genome-scale metabolic model of Pseudoalteromonas espejiana ATCC 29659. It holds 187 reactions and 18 genes.
The model file names no subsystems; reactions are grouped by the subsystem or pathway that their identifiers have in BiGG, VMH, KEGG or MetaCyc, so a group may be only a fragment of its pathway.

1. Acyl-(acyl carrier protein):phosphate acyltransferase (C12:0) (ACPPAT120)
   Dodecanoyl-ACP (n-C12:0ACP) + H+ + Phosphate => Acyl carrier protein + Dodecanoly-phosphate (n-C12:0)  (cytosol)
   Genes: WP_004587690.1 and WP_089347385.1

2. Acyl-phosphate:glycerol-3-phosphate acyltransferase (C12:0) (APG3PAT120)
   Dodecanoly-phosphate (n-C12:0) + Glycerol 3-phosphate => 1-dodecanoyl-sn-glycerol 3-phosphate + H+ + Phosphate  (cytosol)
   Genes: WP_089346925.1

3. 1-tetradecanoyl-sn-glycerol 3-phosphate O-acyltransferase (n-C12:0) (AGPAT120), EC 2.3.1.51
   1-dodecanoyl-sn-glycerol 3-phosphate + Dodecanoyl-ACP (n-C12:0ACP) => Acyl carrier protein + 1,2-didodecanoyl-sn-glycerol 3-phosphate  (cytosol)
   Genes: WP_089346703.1

4. CDP-diacylglycerol synthetase (n-C12:0) (DASYN120), EC 2.7.7.41
   CTP + H+ + 1,2-didodecanoyl-sn-glycerol 3-phosphate => CDP-1,2-didodecanoylglycerol + Diphosphate  (cytosol)
   Genes: WP_089348172.1

5. Phosphatidylglycerol synthase (n-C12:0) (PGSA120), EC 2.7.8.5
   CDP-1,2-didodecanoylglycerol + Glycerol 3-phosphate => CMP + H+ + Phosphatidylglycerophosphate (didodecanoyl, n-C12:0)  (cytosol)
   Genes: WP_089347291.1

6. Phosphatidylglycerol phosphate phosphatase (n-C14:0) (PGPP120), EC 3.1.3.27
   H2O + Phosphatidylglycerophosphate (didodecanoyl, n-C12:0) => Phosphatidylglycerol (didodecanoyl, n-C12:0) + Phosphate  (cytosol)
   Genes: WP_089346861.1

7. Phosphatidylserine syntase (n-C12:0) (PSSA120), EC 2.7.8.8
   CDP-1,2-didodecanoylglycerol + L-Serine => CMP + H+ + Phosphatidylserine (didodecanoyl, n-C12:0)  (cytosol)
   Genes: WP_089347803.1

8. Phosphatidylserine decarboxylase (n-C12:0) (PSD120), EC 4.1.1.65
   H+ + Phosphatidylserine (didodecanoyl, n-C12:0) => CO2 + Phosphatidylethanolamine (didodecanoyl, n-C12:0)  (cytosol)
   Genes: WP_089349084.1

9. Phosphatidate phosphatase (n-C12:0) (PAPA120)
   H2O + 1,2-didodecanoyl-sn-glycerol 3-phosphate => 1,2-Diacyl-sn-glycerol (didodecanoyl, n-C12:0) + Phosphate  (cytosol)

10. Diacylglycerol kinase (n-C12:0) (DAGK120)
   1,2-Diacyl-sn-glycerol (didodecanoyl, n-C12:0) + ATP => ADP + H+ + 1,2-didodecanoyl-sn-glycerol 3-phosphate  (cytosol)
   Genes: WP_004588246.1

11. Acyl-(acyl carrier protein):phosphate acyltransferase (C14:0) (ACPPAT140)
   H+ + Myristoyl-ACP (n-C14:0ACP) + Phosphate => Acyl carrier protein + Tetradecanoyl-phosphate (n-C14:0)  (cytosol)
   Genes: WP_004587690.1 and WP_089347385.1

12. Acyl-phosphate:glycerol-3-phosphate acyltransferase (C14:0) (APG3PAT140)
   Glycerol 3-phosphate + Tetradecanoyl-phosphate (n-C14:0) => 1-tetradecanoyl-sn-glycerol 3-phosphate + H+ + Phosphate  (cytosol)
   Genes: WP_089346925.1

13. 1-tetradecanoyl-sn-glycerol 3-phosphate O-acyltransferase (n-C14:0) (AGPAT140), EC 2.3.1.51
   1-tetradecanoyl-sn-glycerol 3-phosphate + Myristoyl-ACP (n-C14:0ACP) => Acyl carrier protein + 1,2-ditetradecanoyl-sn-glycerol 3-phosphate  (cytosol)
   Genes: WP_089346703.1

14. CDP-diacylglycerol synthetase (n-C14:0) (DASYN140), EC 2.7.7.41
   CTP + H+ + 1,2-ditetradecanoyl-sn-glycerol 3-phosphate => CDP-1,2-ditetradecanoylglycerol + Diphosphate  (cytosol)
   Genes: WP_089348172.1

15. Phosphatidylglycerol synthase (n-C14:0) (PGSA140)
   CDP-1,2-ditetradecanoylglycerol + Glycerol 3-phosphate => CMP + H+ + Phosphatidylglycerophosphate (ditetradecanoyl, n-C14:0)  (cytosol)
   Genes: WP_089347291.1

16. Phosphatidylserine syntase (n-C14:0) (PSSA140)
   CDP-1,2-ditetradecanoylglycerol + L-Serine => CMP + H+ + Phosphatidylserine (ditetradecanoyl, n-C14:0)  (cytosol)
   Genes: WP_089347803.1

17. Phosphatidylserine decarboxylase (n-C14:0) (PSD140)
   H+ + Phosphatidylserine (ditetradecanoyl, n-C14:0) => CO2 + Phosphatidylethanolamine (ditetradecanoyl, n-C14:0)  (cytosol)
   Genes: WP_089349084.1

18. Phosphatidate phosphatase (n-C14:0) (PAPA140)
   H2O + 1,2-ditetradecanoyl-sn-glycerol 3-phosphate => 1,2-Diacyl-sn-glycerol (ditetradecanoyl, n-C14:0) + Phosphate  (cytosol)

19. Diacylglycerol kinase (n-C14:0) (DAGK140)
   1,2-Diacyl-sn-glycerol (ditetradecanoyl, n-C14:0) + ATP => ADP + H+ + 1,2-ditetradecanoyl-sn-glycerol 3-phosphate  (cytosol)
   Genes: WP_004588246.1

20. Acyl-(acyl carrier protein):phosphate acyltransferase (C14:1) (ACPPAT141)
   H+ + Phosphate + Cis-tetradec-7-enoyl-[acyl-carrier protein] (n-C14:1) => Acyl carrier protein + Tetradecanoyl-phosphate (n-C14:1)  (cytosol)
   Genes: WP_004587690.1 and WP_089347385.1

21. Acyl-phosphate:glycerol-3-phosphate acyltransferase (C14:1) (APG3PAT141)
   Glycerol 3-phosphate + Tetradecanoyl-phosphate (n-C14:1) => 1-tetradec-7-enoyl-sn-glycerol 3-phosphate + H+ + Phosphate  (cytosol)
   Genes: WP_089346925.1

22. 1-tetradec-7-enoyl-sn-glycerol 3-phosphate O-acyltransferase (n-C14:1) (AGPAT141), EC 2.3.1.51
   1-tetradec-7-enoyl-sn-glycerol 3-phosphate + Cis-tetradec-7-enoyl-[acyl-carrier protein] (n-C14:1) => Acyl carrier protein + 1,2-ditetradec-7-enoyl-sn-glycerol 3-phosphate  (cytosol)
   Genes: WP_089346703.1

23. CDP-diacylglycerol synthetase (n-C14:1) (DASYN141), EC 2.7.7.41
   CTP + H+ + 1,2-ditetradec-7-enoyl-sn-glycerol 3-phosphate => CDP-1,2-ditetradec-7-enoylglycerol + Diphosphate  (cytosol)
   Genes: WP_089348172.1

24. Phosphatidylglycerol synthase (n-C14:1) (PGSA141)
   CDP-1,2-ditetradec-7-enoylglycerol + Glycerol 3-phosphate => CMP + H+ + Phosphatidylglycerophosphate (ditetradec-7-enoyl, n-C14:1)  (cytosol)
   Genes: WP_089347291.1

25. Phosphatidylserine syntase (n-C14:1) (PSSA141)
   CDP-1,2-ditetradec-7-enoylglycerol + L-Serine => CMP + H+ + Phosphatidylserine (ditetradec-7-enoyl, n-C14:1)  (cytosol)
   Genes: WP_089347803.1

26. Phosphatidylserine decarboxylase (n-C14:1) (PSD141)
   H+ + Phosphatidylserine (ditetradec-7-enoyl, n-C14:1) => CO2 + Phosphatidylethanolamine (ditetradec-7-enoyl, n-C14:1)  (cytosol)
   Genes: WP_089349084.1

27. Phosphatidate phosphatase (n-C14:1) (PAPA141)
   H2O + 1,2-ditetradec-7-enoyl-sn-glycerol 3-phosphate => 1,2-Diacyl-sn-glycerol (ditetradec-7-enoyl, n-C14:1) + Phosphate  (cytosol)

28. Diacylglycerol kinase (n-C14:1) (DAGK141)
   1,2-Diacyl-sn-glycerol (ditetradec-7-enoyl, n-C14:1) + ATP => ADP + H+ + 1,2-ditetradec-7-enoyl-sn-glycerol 3-phosphate  (cytosol)
   Genes: WP_004588246.1

29. Acyl-(acyl carrier protein):phosphate acyltransferase (C16:0) (ACPPAT160)
   H+ + Palmitoyl-ACP (n-C16:0ACP) + Phosphate => Acyl carrier protein + Hexadecanoyl-phosphate (n-C16:0)  (cytosol)
   Genes: WP_004587690.1 and WP_089347385.1

30. Acyl-phosphate:glycerol-3-phosphate acyltransferase (C16:0) (APG3PAT160)
   Glycerol 3-phosphate + Hexadecanoyl-phosphate (n-C16:0) => 1-hexadecanoyl-sn-glycerol 3-phosphate + H+ + Phosphate  (cytosol)
   Genes: WP_089346925.1

31. 1-hexadecanoyl-sn-glycerol 3-phosphate O-acyltransferase (n-C16:0) (AGPAT160), EC 2.3.1.51
   1-hexadecanoyl-sn-glycerol 3-phosphate + Palmitoyl-ACP (n-C16:0ACP) => Acyl carrier protein + 1,2-dihexadecanoyl-sn-glycerol 3-phosphate  (cytosol)
   Genes: WP_089346703.1

32. CDP-diacylglycerol synthetase (n-C16:0) (DASYN160), EC 2.7.7.41
   CTP + H+ + 1,2-dihexadecanoyl-sn-glycerol 3-phosphate => CDP-1,2-dihexadecanoylglycerol + Diphosphate  (cytosol)
   Genes: WP_089348172.1

33. CDPPT160
   CDP-1,2-dihexadecanoylglycerol + Myo-Inositol => CMP + H+ + Phosphatidyl 1D myo inositol  (cytosol)

34. Phosphatidylglycerol synthase (n-C16:0) (PGSA160), EC 2.7.8.5
   CDP-1,2-dihexadecanoylglycerol + Glycerol 3-phosphate => CMP + H+ + Phosphatidylglycerophosphate (dihexadecanoyl, n-C16:0)  (cytosol)
   Genes: WP_089347291.1

35. Phosphatidylglycerol phosphate phosphatase (n-C16:0) (PGPP160), EC 3.1.3.27
   H2O + Phosphatidylglycerophosphate (dihexadecanoyl, n-C16:0) => Phosphatidylglycerol (dihexadecanoyl, n-C16:0) + Phosphate  (cytosol)
   Genes: WP_089346861.1

36. Phosphatidylserine syntase (n-C16:0) (PSSA160), EC 2.7.8.8
   CDP-1,2-dihexadecanoylglycerol + L-Serine => CMP + H+ + Phosphatidylserine (dihexadecanoyl, n-C16:0)  (cytosol)
   Genes: WP_089347803.1

37. Phosphatidylserine decarboxylase (n-C16:0) (PSD160), EC 4.1.1.65
   H+ + Phosphatidylserine (dihexadecanoyl, n-C16:0) => CO2 + Phosphatidylethanolamine (dihexadecanoyl, n-C16:0)  (cytosol)
   Genes: WP_089349084.1

38. Acyl-(acyl carrier protein):phosphate acyltransferase (C16:1) (ACPPAT161)
   H+ + Cis-hexadec-9-enoyl-[acyl-carrier protein] (n-C16:1) + Phosphate => Acyl carrier protein + Hexadecanoyl-phosphate (n-C16:1)  (cytosol)
   Genes: WP_004587690.1 and WP_089347385.1

39. Acyl-phosphate:glycerol-3-phosphate acyltransferase (C16:1) (APG3PAT161)
   Glycerol 3-phosphate + Hexadecanoyl-phosphate (n-C16:1) => 1-hexadec-9-enoyl-sn-glycerol 3-phosphate + H+ + Phosphate  (cytosol)
   Genes: WP_089346925.1

40. 1-hexadec-7-enoyl-sn-glycerol 3-phosphate O-acyltransferase (n-C16:1) (AGPAT161), EC 2.3.1.51
   1-hexadec-9-enoyl-sn-glycerol 3-phosphate + Cis-hexadec-9-enoyl-[acyl-carrier protein] (n-C16:1) => Acyl carrier protein + 1,2-dihexadec-9-enoyl-sn-glycerol 3-phosphate  (cytosol)
   Genes: WP_089346703.1

41. CDP-diacylglycerol synthetase (n-C16:1) (DASYN161), EC 2.7.7.41
   CTP + H+ + 1,2-dihexadec-9-enoyl-sn-glycerol 3-phosphate => CDP-1,2-dihexadec-9-enoylglycerol + Diphosphate  (cytosol)
   Genes: WP_089348172.1

42. Phosphatidylglycerol synthase (n-C16:1) (PGSA161), EC 2.7.8.5
   CDP-1,2-dihexadec-9-enoylglycerol + Glycerol 3-phosphate => CMP + H+ + Phosphatidylglycerophosphate (dihexadec-9-enoyl, n-C16:1)  (cytosol)
   Genes: WP_089347291.1

43. Phosphatidylglycerol phosphate phosphatase (n-C16:1) (PGPP161), EC 3.1.3.27
   H2O + Phosphatidylglycerophosphate (dihexadec-9-enoyl, n-C16:1) => Phosphatidylglycerol (dihexadec-9-enoyl, n-C16:1) + Phosphate  (cytosol)
   Genes: WP_089346861.1

44. Phosphatidylserine syntase (n-C16:1) (PSSA161), EC 2.7.8.8
   CDP-1,2-dihexadec-9-enoylglycerol + L-Serine => CMP + H+ + Phosphatidylserine (dihexadec-9-enoyl, n-C16:1)  (cytosol)
   Genes: WP_089347803.1

45. Phosphatidylserine decarboxylase (n-C16:1) (PSD161), EC 4.1.1.65
   H+ + Phosphatidylserine (dihexadec-9-enoyl, n-C16:1) => CO2 + Phosphatidylethanolamine (dihexadec-9enoyl, n-C16:1)  (cytosol)
   Genes: WP_089349084.1

46. Phosphatidate phosphatase (n-C16:1) (PAPA161)
   H2O + 1,2-dihexadec-9-enoyl-sn-glycerol 3-phosphate => 1,2-Diacyl-sn-glycerol (dihexadec-9-enoyl, n-C16:1) + Phosphate  (cytosol)

47. Diacylglycerol kinase (n-C16:1) (DAGK161)
   1,2-Diacyl-sn-glycerol (dihexadec-9-enoyl, n-C16:1) + ATP => ADP + H+ + 1,2-dihexadec-9-enoyl-sn-glycerol 3-phosphate  (cytosol)
   Genes: WP_004588246.1

48. Acyl-(acyl carrier protein):phosphate acyltransferase (C18:0) (ACPPAT180)
   H+ + Octadecanoyl-ACP (n-C18:0ACP) + Phosphate => Acyl carrier protein + Octadecanoyl-phosphate (n-C18:0)  (cytosol)
   Genes: WP_004587690.1 and WP_089347385.1

49. Acyl-phosphate:glycerol-3-phosphate acyltransferase (C18:0) (APG3PAT180)
   Glycerol 3-phosphate + Octadecanoyl-phosphate (n-C18:0) => 1-octadecanoyl-sn-glycerol 3-phosphate + H+ + Phosphate  (cytosol)
   Genes: WP_089346925.1

50. 1-octadecanoyl-sn-glycerol 3-phosphate O-acyltransferase (n-C18:0) (AGPAT180), EC 2.3.1.51
   1-octadecanoyl-sn-glycerol 3-phosphate + Octadecanoyl-ACP (n-C18:0ACP) => Acyl carrier protein + 1,2-dioctadecanoyl-sn-glycerol 3-phosphate  (cytosol)
   Genes: WP_089346703.1

51. CDP-diacylglycerol synthetase (n-C18:0) (DASYN180), EC 2.7.7.41
   CTP + H+ + 1,2-dioctadecanoyl-sn-glycerol 3-phosphate => CDP-1,2-dioctadecanoylglycerol + Diphosphate  (cytosol)
   Genes: WP_089348172.1

52. Phosphatidylglycerol synthase (n-C18:0) (PGSA180), EC 2.7.8.5
   CDP-1,2-dioctadecanoylglycerol + Glycerol 3-phosphate => CMP + H+ + Phosphatidylglycerophosphate (dioctadecanoyl, n-C18:0)  (cytosol)
   Genes: WP_089347291.1

53. Phosphatidylglycerol phosphate phosphatase (n-C18:0) (PGPP180), EC 3.1.3.27
   H2O + Phosphatidylglycerophosphate (dioctadecanoyl, n-C18:0) => Phosphatidylglycerol (dioctadecanoyl, n-C18:0) + Phosphate  (cytosol)
   Genes: WP_089346861.1

54. Phosphatidylserine syntase (n-C18:0) (PSSA180), EC 2.7.8.8
   CDP-1,2-dioctadecanoylglycerol + L-Serine => CMP + H+ + Phosphatidylserine (dioctadecanoyl, n-C18:0)  (cytosol)
   Genes: WP_089347803.1

55. Phosphatidylserine decarboxylase (n-C18:0) (PSD180), EC 4.1.1.65
   H+ + Phosphatidylserine (dioctadecanoyl, n-C18:0) => CO2 + Phosphatidylethanolamine (dioctadecanoyl, n-C18:0)  (cytosol)
   Genes: WP_089349084.1

56. Phosphatidate phosphatase (n-C18:0) (PAPA180)
   H2O + 1,2-dioctadecanoyl-sn-glycerol 3-phosphate => 1,2-Diacyl-sn-glycerol (dioctadecanoyl, n-C18:0) + Phosphate  (cytosol)

57. Diacylglycerol kinase (n-C18:0) (DAGK180)
   1,2-Diacyl-sn-glycerol (dioctadecanoyl, n-C18:0) + ATP => ADP + H+ + 1,2-dioctadecanoyl-sn-glycerol 3-phosphate  (cytosol)
   Genes: WP_004588246.1

58. Acyl-(acyl carrier protein):phosphate acyltransferase (C18:1) (ACPPAT181)
   H+ + Cis-octadec-11-enoyl-[acyl-carrier protein] (n-C18:1) + Phosphate => Acyl carrier protein + Octadecanoyl-phosphate (n-C18:1)  (cytosol)
   Genes: WP_004587690.1 and WP_089347385.1

59. Acyl-phosphate:glycerol-3-phosphate acyltransferase (C18:1) (APG3PAT181)
   Glycerol 3-phosphate + Octadecanoyl-phosphate (n-C18:1) => 1-octadec-11-enoyl-sn-glycerol 3-phosphate + H+ + Phosphate  (cytosol)
   Genes: WP_089346925.1

60. 1-octadec-7-enoyl-sn-glycerol 3-phosphate O-acyltransferase (n-C18:1) (AGPAT181), EC 2.3.1.51
   1-octadec-11-enoyl-sn-glycerol 3-phosphate + Cis-octadec-11-enoyl-[acyl-carrier protein] (n-C18:1) => Acyl carrier protein + 1,2-dioctadec-11-enoyl-sn-glycerol 3-phosphate  (cytosol)
   Genes: WP_089346703.1

61. CDP-diacylglycerol synthetase (n-C18:1) (DASYN181), EC 2.7.7.41
   CTP + H+ + 1,2-dioctadec-11-enoyl-sn-glycerol 3-phosphate => CDP-1,2-dioctadec-11-enoylglycerol + Diphosphate  (cytosol)
   Genes: WP_089348172.1

62. Phosphatidylglycerol synthase (n-C18:1) (PGSA181), EC 2.7.8.5
   CDP-1,2-dioctadec-11-enoylglycerol + Glycerol 3-phosphate => CMP + H+ + Phosphatidylglycerophosphate (dioctadec-11-enoyl, n-C18:1)  (cytosol)
   Genes: WP_089347291.1

63. Phosphatidylglycerol phosphate phosphatase (n-C18:1) (PGPP181), EC 3.1.3.27
   H2O + Phosphatidylglycerophosphate (dioctadec-11-enoyl, n-C18:1) => Phosphatidylglycerol (dioctadec-11-enoyl, n-C18:1) + Phosphate  (cytosol)
   Genes: WP_089346861.1

64. Phosphatidylserine syntase (n-C18:1) (PSSA181), EC 2.7.8.8
   CDP-1,2-dioctadec-11-enoylglycerol + L-Serine => CMP + H+ + Phosphatidylserine (dioctadec-11-enoyl, n-C18:1)  (cytosol)
   Genes: WP_089347803.1

65. Phosphatidylserine decarboxylase (n-C18:1) (PSD181), EC 4.1.1.65
   H+ + Phosphatidylserine (dioctadec-11-enoyl, n-C18:1) => CO2 + Phosphatidylethanolamine (dioctadec-11-enoyl, n-C18:1)  (cytosol)
   Genes: WP_089349084.1

66. Phosphatidate phosphatase (n-C18:1) (PAPA181)
   H2O + 1,2-dioctadec-11-enoyl-sn-glycerol 3-phosphate => 1,2-Diacyl-sn-glycerol (dioctadec-11-enoyl, n-C18:1) + Phosphate  (cytosol)

67. Diacylglycerol kinase (n-C18:1) (DAGK181)
   1,2-Diacyl-sn-glycerol (dioctadec-11-enoyl, n-C18:1) + ATP => ADP + H+ + 1,2-dioctadec-11-enoyl-sn-glycerol 3-phosphate  (cytosol)
   Genes: WP_004588246.1

68. Aldose reductase (acetol) (ALR4x)
   Acetol + H+ + NADH => (R)-Propane-1,2-diol + NAD+  (cytosol)

69. Diacylglycerol kinase (n-C16:0) (DAGK160), EC 2.7.1.107
   1,2-Diacyl-sn-glycerol (dihexadecanoyl, n-C16:0) + ATP => ADP + H+ + 1,2-dihexadecanoyl-sn-glycerol 3-phosphate  (cytosol)
   Genes: WP_004588246.1

70. Glycerol-3-phosphate dehydrogenase (NADP) (G3PD2_1), EC 1.1.1.94
   Dihydroxyacetone phosphate + H+ + NADPH => Glycerol 3-phosphate + NADP+  (cytosol)
   Genes: WP_089348734.1

71. Glycerol-3-phosphate acyltransferase (C12:0) (G3PAT120), EC 2.3.1.15
   Dodecanoyl-ACP (n-C12:0ACP) + Glycerol 3-phosphate => 1-dodecanoyl-sn-glycerol 3-phosphate + Acyl carrier protein  (cytosol)
   Genes: WP_089346352.1 or (WP_004587690.1 and WP_089346352.1)

72. Glycerol-3-phosphate acyltransferase (C14:0) (G3PAT140), EC 2.3.1.15
   Glycerol 3-phosphate + Myristoyl-ACP (n-C14:0ACP) => 1-tetradecanoyl-sn-glycerol 3-phosphate + Acyl carrier protein  (cytosol)
   Genes: WP_089346352.1 or (WP_004587690.1 and WP_089346352.1)

73. Glycerol-3-phosphate acyltransferase (C14:1) (G3PAT141), EC 2.3.1.15
   Glycerol 3-phosphate + Cis-tetradec-7-enoyl-[acyl-carrier protein] (n-C14:1) => 1-tetradec-7-enoyl-sn-glycerol 3-phosphate + Acyl carrier protein  (cytosol)
   Genes: WP_089346352.1 or (WP_004587690.1 and WP_089346352.1)

74. Glycerol-3-phosphate acyltransferase (C16:0) (G3PAT160), EC 2.3.1.15
   Glycerol 3-phosphate + Palmitoyl-ACP (n-C16:0ACP) => 1-hexadecanoyl-sn-glycerol 3-phosphate + Acyl carrier protein  (cytosol)
   Genes: WP_089346352.1 or (WP_004587690.1 and WP_089346352.1)

75. Glycerol-3-phosphate acyltransferase (C16:1) (G3PAT161), EC 2.3.1.15
   Glycerol 3-phosphate + Cis-hexadec-9-enoyl-[acyl-carrier protein] (n-C16:1) => 1-hexadec-9-enoyl-sn-glycerol 3-phosphate + Acyl carrier protein  (cytosol)
   Genes: WP_089346352.1 or (WP_004587690.1 and WP_089346352.1)

76. Glycerol-3-phosphate acyltransferase (C18:0) (G3PAT180), EC 2.3.1.15
   Glycerol 3-phosphate + Octadecanoyl-ACP (n-C18:0ACP) => 1-octadecanoyl-sn-glycerol 3-phosphate + Acyl carrier protein  (cytosol)
   Genes: WP_089346352.1 or (WP_004587690.1 and WP_089346352.1)

77. Glycerol-3-phosphate acyltransferase (C18:1) (G3PAT181), EC 2.3.1.15
   Glycerol 3-phosphate + Cis-octadec-11-enoyl-[acyl-carrier protein] (n-C18:1) => 1-octadec-11-enoyl-sn-glycerol 3-phosphate + Acyl carrier protein  (cytosol)
   Genes: WP_089346352.1 or (WP_004587690.1 and WP_089346352.1)

78. Glycerophosphodiester phosphodiesterase (Glycerophosphocholine) (GPDDA1), EC 3.1.4.46
   Sn-Glycero-3-phosphocholine + H2O => Choline + Glycerol 3-phosphate + H+  (cytosol)
   Genes: WP_089348616.1

79. Glycerophosphodiester phosphodiesterase (Glycerophosphoserine) (GPDDA3), EC 3.1.4.46
   Glycerophosphoserine + H2O => Glycerol 3-phosphate + H+ + L-Serine  (cytosol)
   Genes: WP_089348616.1

80. Glycerophosphodiester phosphodiesterase (Glycerophosphoinositol) (GPDDA5), EC 3.1.4.44
   Sn-Glycero-3-phospho-1-inositol + H2O => Glycerol 3-phosphate + H+ + Myo-Inositol  (cytosol)
   Genes: WP_089348616.1

81. Lysophospholipase L2 (2-acylglycerophosphotidate, n-C12:0) (LPLIPAL2A120), EC 3.1.1.5
   2-dodecanoyl-sn-glycerol 3-phosphate + H2O => Dodecanoate (n-C12:0) + Glycerol 3-phosphate + 2 H+  (cytosol)
   Genes: WP_089348732.1

82. 2-acyl-glycerophospho-ethanolamine acyltransferase (n-C12:0) (2AGPEAT120)
   2-Acyl-sn-glycero-3-phosphoethanolamine (n-C12:0) + ATP + Dodecanoate (n-C12:0) => AMP + Phosphatidylethanolamine (didodecanoyl, n-C12:0) + Diphosphate  (cytosol)
   Genes: WP_089348000.1

83. 2-acyl-glycerophospho-glycerol acyltransferase (n-C12:0) (2AGPGAT120)
   2-Acyl-sn-glycero-3-phosphoglycerol (n-C12:0) + ATP + Dodecanoate (n-C12:0) => AMP + Phosphatidylglycerol (didodecanoyl, n-C12:0) + Diphosphate  (cytosol)
   Genes: WP_089348000.1

84. Lysophospholipase L2 (2-acylglycerophosphotidate, n-C14:0) (LPLIPAL2A140), EC 3.1.1.5
   2-tetradecanoyl-sn-glycerol 3-phosphate + H2O => Glycerol 3-phosphate + 2 H+ + Tetradecanoate (n-C14:0)  (cytosol)
   Genes: WP_089348732.1

85. 2-acyl-glycerophospho-ethanolamine acyltransferase (n-C14:0) (2AGPEAT140)
   2-Acyl-sn-glycero-3-phosphoethanolamine (n-C14:0) + ATP + Tetradecanoate (n-C14:0) => AMP + Phosphatidylethanolamine (ditetradecanoyl, n-C14:0) + Diphosphate  (cytosol)
   Genes: WP_089348000.1

86. 2-acyl-glycerophospho-glycerol acyltransferase (n-C14:0) (2AGPGAT140)
   2-Acyl-sn-glycero-3-phosphoglycerol (n-C14:0) + ATP + Tetradecanoate (n-C14:0) => AMP + Phosphatidylglycerol (ditetradecanoyl, n-C14:0) + Diphosphate  (cytosol)
   Genes: WP_089348000.1

87. Lysophospholipase L2 (2-acylglycerophosphotidate, n-C14:1) (LPLIPAL2A141), EC 3.1.1.5
   2-tetradec-7-enoyl-sn-glycerol 3-phosphate + H2O => Glycerol 3-phosphate + 2 H+ + Tetradecenoate (n-C14:1)  (cytosol)
   Genes: WP_089348732.1

88. 2-acyl-glycerophospho-ethanolamine acyltransferase (n-C14:1) (2AGPEAT141)
   2-Acyl-sn-glycero-3-phosphoethanolamine (n-C14:1) + ATP + Tetradecenoate (n-C14:1) => AMP + Phosphatidylethanolamine (ditetradec-7-enoyl, n-C14:1) + Diphosphate  (cytosol)
   Genes: WP_089348000.1

89. 2-acyl-glycerophospho-glycerol acyltransferase (n-C14:1) (2AGPGAT141)
   2-Acyl-sn-glycero-3-phosphoglycerol (n-C14:1) + ATP + Tetradecenoate (n-C14:1) => AMP + Phosphatidylglycerol (ditetradec-7-enoyl, n-C14:1) + Diphosphate  (cytosol)
   Genes: WP_089348000.1

90. Lysophospholipase L2 (2-acylglycerophosphotidate, n-C16:0) (LPLIPAL2A160), EC 3.1.1.5
   2-hexadecanoyl-sn-glycerol 3-phosphate + H2O => Glycerol 3-phosphate + 2 H+ + Hexadecanoate (n-C16:0)  (cytosol)
   Genes: WP_089348732.1

91. 2-acyl-glycerophospho-ethanolamine acyltransferase (n-C16:0) (2AGPEAT160), EC 2.3.1.40
   2-Acyl-sn-glycero-3-phosphoethanolamine (n-C16:0) + ATP + Hexadecanoate (n-C16:0) => AMP + Phosphatidylethanolamine (dihexadecanoyl, n-C16:0) + Diphosphate  (cytosol)
   Genes: WP_089348000.1

92. 2-acyl-glycerophospho-glycerol acyltransferase (n-C16:0) (2AGPGAT160)
   2-Acyl-sn-glycero-3-phosphoglycerol (n-C16:0) + ATP + Hexadecanoate (n-C16:0) => AMP + Phosphatidylglycerol (dihexadecanoyl, n-C16:0) + Diphosphate  (cytosol)
   Genes: WP_089348000.1

93. Lysophospholipase L2 (2-acylglycerophosphotidate, n-C16:1) (LPLIPAL2A161)
   2-hexadec-9-enoyl-sn-glycerol 3-phosphate + H2O => Glycerol 3-phosphate + 2 H+ + Hexadecenoate (n-C16:1)  (cytosol)
   Genes: WP_089348732.1

94. 2-acyl-glycerophospho-ethanolamine acyltransferase (n-C16:1) (2AGPEAT161)
   2-Acyl-sn-glycero-3-phosphoethanolamine (n-C16:1) + ATP + Hexadecenoate (n-C16:1) => AMP + Phosphatidylethanolamine (dihexadec-9enoyl, n-C16:1) + Diphosphate  (cytosol)
   Genes: WP_089348000.1

95. 2-acyl-glycerophospho-glycerol acyltransferase (n-C16:1) (2AGPGAT161)
   2-Acyl-sn-glycero-3-phosphoglycerol (n-C16:1) + ATP + Hexadecenoate (n-C16:1) => AMP + Phosphatidylglycerol (dihexadec-9-enoyl, n-C16:1) + Diphosphate  (cytosol)
   Genes: WP_089348000.1

96. Lysophospholipase L2 (2-acylglycerophosphotidate, n-C18:0) (LPLIPAL2A180), EC 3.1.1.5
   2-octadecanoyl-sn-glycerol 3-phosphate + H2O => Glycerol 3-phosphate + 2 H+ + Octadecanoate (n-C18:0)  (cytosol)
   Genes: WP_089348732.1

97. 2-acyl-glycerophospho-ethanolamine acyltransferase (n-C18:0) (2AGPEAT180), EC 2.3.1.40
   2-Acyl-sn-glycero-3-phosphoethanolamine (n-C18:0) + ATP + Octadecanoate (n-C18:0) => AMP + Phosphatidylethanolamine (dioctadecanoyl, n-C18:0) + Diphosphate  (cytosol)
   Genes: WP_089348000.1

98. 2-acyl-glycerophospho-glycerol acyltransferase (n-C18:0) (2AGPGAT180)
   2-Acyl-sn-glycero-3-phosphoglycerol (n-C18:0) + ATP + Octadecanoate (n-C18:0) => AMP + Phosphatidylglycerol (dioctadecanoyl, n-C18:0) + Diphosphate  (cytosol)
   Genes: WP_089348000.1